Organism: Oryza sativa Japonica Group
Source: PlantRegMap (part 7 of 10)

Genes with the motif in their promoter, continued:
LOC_Os07g13040, LOC_Os07g13050, LOC_Os07g13100, LOC_Os07g13140, LOC_Os07g13200, LOC_Os07g13319, LOC_Os07g13430, LOC_Os07g13440, LOC_Os07g13460, LOC_Os07g13510, LOC_Os07g13540, LOC_Os07g13570, LOC_Os07g13580, LOC_Os07g13590, LOC_Os07g13600, LOC_Os07g13610, LOC_Os07g13700, LOC_Os07g13770, LOC_Os07g13780, LOC_Os07g13834, LOC_Os07g13870, LOC_Os07g13880, LOC_Os07g13890, LOC_Os07g13900, LOC_Os07g13920,
LOC_Os07g13930, LOC_Os07g13940, LOC_Os07g13980, LOC_Os07g14080, LOC_Os07g14090, LOC_Os07g14180, LOC_Os07g14200, LOC_Os07g14220, LOC_Os07g14260, LOC_Os07g14310, LOC_Os07g14330, LOC_Os07g14350, LOC_Os07g14440, LOC_Os07g14480, LOC_Os07g14530, LOC_Os07g14620, LOC_Os07g14630, LOC_Os07g14640, LOC_Os07g14660, LOC_Os07g14680, LOC_Os07g14810, LOC_Os07g14830, LOC_Os07g14860, LOC_Os07g14900, LOC_Os07g14940,
LOC_Os07g15090, LOC_Os07g15120, LOC_Os07g15190, LOC_Os07g15230, LOC_Os07g15250, LOC_Os07g15270, LOC_Os07g15280, LOC_Os07g15340, LOC_Os07g15350, LOC_Os07g15390, LOC_Os07g15430, LOC_Os07g15480, LOC_Os07g15490, LOC_Os07g15500, LOC_Os07g15540, LOC_Os07g15550, LOC_Os07g15590, LOC_Os07g15650, LOC_Os07g15670, LOC_Os07g15700, LOC_Os07g15800, LOC_Os07g15880, LOC_Os07g15990, LOC_Os07g16150, LOC_Os07g16170,
LOC_Os07g16180, LOC_Os07g16210, LOC_Os07g16240, LOC_Os07g16280, LOC_Os07g16330, LOC_Os07g16350, LOC_Os07g16380, LOC_Os07g16440, LOC_Os07g16460, LOC_Os07g16540, LOC_Os07g16590, LOC_Os07g16660, LOC_Os07g16780, LOC_Os07g16830, LOC_Os07g16840, LOC_Os07g16920, LOC_Os07g16960, LOC_Os07g16980, LOC_Os07g17040, LOC_Os07g17060, LOC_Os07g17070, LOC_Os07g17140, LOC_Os07g17250, LOC_Os07g17320, LOC_Os07g17340,
LOC_Os07g17360, LOC_Os07g17390, LOC_Os07g17470, LOC_Os07g17490, LOC_Os07g17510, LOC_Os07g17520, LOC_Os07g17570, LOC_Os07g17580, LOC_Os07g17689, LOC_Os07g17770, LOC_Os07g17780, LOC_Os07g17900, LOC_Os07g17910, LOC_Os07g17930, LOC_Os07g17950, LOC_Os07g18030, LOC_Os07g18050, LOC_Os07g18090, LOC_Os07g18130, LOC_Os07g18140, LOC_Os07g18180, LOC_Os07g18210, LOC_Os07g18250, LOC_Os07g18290, LOC_Os07g18390,
LOC_Os07g18420, LOC_Os07g18480, LOC_Os07g18510, LOC_Os07g18520, LOC_Os07g18540, LOC_Os07g18630, LOC_Os07g18710, LOC_Os07g18720, LOC_Os07g18790, LOC_Os07g18830, LOC_Os07g18860, LOC_Os07g18944, LOC_Os07g18980, LOC_Os07g19020, LOC_Os07g19030, LOC_Os07g19070, LOC_Os07g19110, LOC_Os07g19140, LOC_Os07g19170, LOC_Os07g19190, LOC_Os07g19290, LOC_Os07g19310, LOC_Os07g19330, LOC_Os07g19340, LOC_Os07g19390,
LOC_Os07g19400, LOC_Os07g19470, LOC_Os07g19494, LOC_Os07g19550, LOC_Os07g20140, LOC_Os07g20150, LOC_Os07g20160, LOC_Os07g20170, LOC_Os07g20200, LOC_Os07g20260, LOC_Os07g20310, LOC_Os07g20420, LOC_Os07g20450, LOC_Os07g20510, LOC_Os07g20544, LOC_Os07g20780, LOC_Os07g20790, LOC_Os07g20830, LOC_Os07g20840, LOC_Os07g20900, LOC_Os07g22000, LOC_Os07g22024, LOC_Os07g22070, LOC_Os07g22210, LOC_Os07g22260,
LOC_Os07g22280, LOC_Os07g22300, LOC_Os07g22310, LOC_Os07g22340, LOC_Os07g22360, LOC_Os07g22390, LOC_Os07g22400, LOC_Os07g22420, LOC_Os07g22450, LOC_Os07g22534, LOC_Os07g22610, LOC_Os07g22620, LOC_Os07g22840, LOC_Os07g22870, LOC_Os07g22890, LOC_Os07g22900, LOC_Os07g23110, LOC_Os07g23130, LOC_Os07g23140, LOC_Os07g23169, LOC_Os07g23190, LOC_Os07g23210, LOC_Os07g23244, LOC_Os07g23310, LOC_Os07g23340,
LOC_Os07g23354, LOC_Os07g23390, LOC_Os07g23430, LOC_Os07g23440, LOC_Os07g23460, LOC_Os07g23494, LOC_Os07g23510, LOC_Os07g23560, LOC_Os07g23580, LOC_Os07g23590, LOC_Os07g23630, LOC_Os07g23680, LOC_Os07g23710, LOC_Os07g23720, LOC_Os07g23730, LOC_Os07g23830, LOC_Os07g23860, LOC_Os07g23900, LOC_Os07g23944, LOC_Os07g24010, LOC_Os07g24090, LOC_Os07g24100, LOC_Os07g24150, LOC_Os07g24160, LOC_Os07g24170,
LOC_Os07g24230, LOC_Os07g24280, LOC_Os07g24320, LOC_Os07g24370, LOC_Os07g24420, LOC_Os07g24480, LOC_Os07g24498, LOC_Os07g24560, LOC_Os07g24578, LOC_Os07g24630, LOC_Os07g24680, LOC_Os07g24800, LOC_Os07g24820, LOC_Os07g24850, LOC_Os07g24870, LOC_Os07g24880, LOC_Os07g24950, LOC_Os07g24970, LOC_Os07g25070, LOC_Os07g25130, LOC_Os07g25140, LOC_Os07g25210, LOC_Os07g25220, LOC_Os07g25280, LOC_Os07g25310,
LOC_Os07g25340, LOC_Os07g25360, LOC_Os07g25370, LOC_Os07g25380, LOC_Os07g25410, LOC_Os07g25420, LOC_Os07g25430, LOC_Os07g25480, LOC_Os07g25490, LOC_Os07g25560, LOC_Os07g25570, LOC_Os07g25580, LOC_Os07g25620, LOC_Os07g25660, LOC_Os07g25680, LOC_Os07g25690, LOC_Os07g25700, LOC_Os07g25790, LOC_Os07g25830, LOC_Os07g25980, LOC_Os07g26060, LOC_Os07g26140, LOC_Os07g26240, LOC_Os07g26260, LOC_Os07g26290,
LOC_Os07g26310, LOC_Os07g26350, LOC_Os07g26410, LOC_Os07g26450, LOC_Os07g26540, LOC_Os07g26570, LOC_Os07g26640, LOC_Os07g26670, LOC_Os07g26690, LOC_Os07g26710, LOC_Os07g26720, LOC_Os07g26740, LOC_Os07g26770, LOC_Os07g26780, LOC_Os07g26850, LOC_Os07g26890, LOC_Os07g26950, LOC_Os07g26960, LOC_Os07g26974, LOC_Os07g26990, LOC_Os07g27020, LOC_Os07g27050, LOC_Os07g27100, LOC_Os07g27110, LOC_Os07g27120,
LOC_Os07g27140, LOC_Os07g27230, LOC_Os07g27310, LOC_Os07g27340, LOC_Os07g27390, LOC_Os07g27410, LOC_Os07g27430, LOC_Os07g27470, LOC_Os07g27480, LOC_Os07g27540, LOC_Os07g27560, LOC_Os07g27610, LOC_Os07g27620, LOC_Os07g27630, LOC_Os07g27650, LOC_Os07g27680, LOC_Os07g27700, LOC_Os07g27710, LOC_Os07g27780, LOC_Os07g27790, LOC_Os07g27960, LOC_Os07g27980, LOC_Os07g28010, LOC_Os07g28110, LOC_Os07g28160,
LOC_Os07g28190, LOC_Os07g28200, LOC_Os07g28230, LOC_Os07g28280, LOC_Os07g28290, LOC_Os07g28350, LOC_Os07g28360, LOC_Os07g28400, LOC_Os07g28450, LOC_Os07g28540, LOC_Os07g28580, LOC_Os07g28590, LOC_Os07g28670, LOC_Os07g28690, LOC_Os07g28720, LOC_Os07g28790, LOC_Os07g28800, LOC_Os07g28810, LOC_Os07g28820, LOC_Os07g28830, LOC_Os07g28840, LOC_Os07g28850, LOC_Os07g28860, LOC_Os07g28880, LOC_Os07g28900,
LOC_Os07g28910, LOC_Os07g28940, LOC_Os07g28970, LOC_Os07g28990, LOC_Os07g29180, LOC_Os07g29190, LOC_Os07g29200, LOC_Os07g29210, LOC_Os07g29240, LOC_Os07g29280, LOC_Os07g29320, LOC_Os07g29330, LOC_Os07g29380, LOC_Os07g29400, LOC_Os07g29420, LOC_Os07g29430, LOC_Os07g29440, LOC_Os07g29450, LOC_Os07g29480, LOC_Os07g29490, LOC_Os07g29560, LOC_Os07g29580, LOC_Os07g29594, LOC_Os07g29700, LOC_Os07g29710,
LOC_Os07g29730, LOC_Os07g29740, LOC_Os07g29760, LOC_Os07g29810, LOC_Os07g29880, LOC_Os07g29910, LOC_Os07g29950, LOC_Os07g30010, LOC_Os07g30110, LOC_Os07g30120, LOC_Os07g30154, LOC_Os07g30200, LOC_Os07g30210, LOC_Os07g30220, LOC_Os07g30240, LOC_Os07g30250, LOC_Os07g30280, LOC_Os07g30310, LOC_Os07g30330, LOC_Os07g30369, LOC_Os07g30380, LOC_Os07g30450, LOC_Os07g30469, LOC_Os07g30480, LOC_Os07g30494,
LOC_Os07g30540, LOC_Os07g30620, LOC_Os07g30640, LOC_Os07g30650, LOC_Os07g30750, LOC_Os07g30790, LOC_Os07g30800, LOC_Os07g30810, LOC_Os07g30820, LOC_Os07g30830, LOC_Os07g30860, LOC_Os07g30890, LOC_Os07g30900, LOC_Os07g30990, LOC_Os07g31000, LOC_Os07g31090, LOC_Os07g31130, LOC_Os07g31200, LOC_Os07g31270, LOC_Os07g31340, LOC_Os07g31360, LOC_Os07g31410, LOC_Os07g31420, LOC_Os07g31430, LOC_Os07g31440,
LOC_Os07g31500, LOC_Os07g31550, LOC_Os07g31620, LOC_Os07g31640, LOC_Os07g31690, LOC_Os07g31710, LOC_Os07g31720, LOC_Os07g31790, LOC_Os07g31850, LOC_Os07g31870, LOC_Os07g31900, LOC_Os07g31910, LOC_Os07g31940, LOC_Os07g32160, LOC_Os07g32260, LOC_Os07g32320, LOC_Os07g32350, LOC_Os07g32412, LOC_Os07g32420, LOC_Os07g32430, LOC_Os07g32440, LOC_Os07g32470, LOC_Os07g32530, LOC_Os07g32550, LOC_Os07g32560,
LOC_Os07g32590, LOC_Os07g32620, LOC_Os07g32670, LOC_Os07g32774, LOC_Os07g32830, LOC_Os07g32850, LOC_Os07g32870, LOC_Os07g32890, LOC_Os07g32900, LOC_Os07g32950, LOC_Os07g32960, LOC_Os07g32990, LOC_Os07g33050, LOC_Os07g33060, LOC_Os07g33080, LOC_Os07g33090, LOC_Os07g33100, LOC_Os07g33120, LOC_Os07g33170, LOC_Os07g33180, LOC_Os07g33200, LOC_Os07g33220, LOC_Os07g33230, LOC_Os07g33240, LOC_Os07g33280,
LOC_Os07g33290, LOC_Os07g33300, LOC_Os07g33330, LOC_Os07g33340, LOC_Os07g33370, LOC_Os07g33380, LOC_Os07g33390, LOC_Os07g33420, LOC_Os07g33450, LOC_Os07g33460, LOC_Os07g33470, LOC_Os07g33520, LOC_Os07g33570, LOC_Os07g33630, LOC_Os07g33640, LOC_Os07g33680, LOC_Os07g33690, LOC_Os07g33770, LOC_Os07g33898, LOC_Os07g33954, LOC_Os07g33997, LOC_Os07g34050, LOC_Os07g34090, LOC_Os07g34120, LOC_Os07g34140,
LOC_Os07g34150, LOC_Os07g34180, LOC_Os07g34230, LOC_Os07g34270, LOC_Os07g34360, LOC_Os07g34390, LOC_Os07g34410, LOC_Os07g34470, LOC_Os07g34510, LOC_Os07g34598, LOC_Os07g34610, LOC_Os07g34620, LOC_Os07g34660, LOC_Os07g34680, LOC_Os07g34730, LOC_Os07g34740, LOC_Os07g34820, LOC_Os07g34880, LOC_Os07g34920, LOC_Os07g34950, LOC_Os07g35030, LOC_Os07g35050, LOC_Os07g35060, LOC_Os07g35090, LOC_Os07g35120,
LOC_Os07g35130, LOC_Os07g35160, LOC_Os07g35170, LOC_Os07g35220, LOC_Os07g35260, LOC_Os07g35310, LOC_Os07g35330, LOC_Os07g35360, LOC_Os07g35390, LOC_Os07g35400, LOC_Os07g35490, LOC_Os07g35500, LOC_Os07g35550, LOC_Os07g35570, LOC_Os07g35630, LOC_Os07g35650, LOC_Os07g35660, LOC_Os07g35680, LOC_Os07g35690, LOC_Os07g35700, LOC_Os07g35710, LOC_Os07g35720, LOC_Os07g35750, LOC_Os07g35760, LOC_Os07g35820,
LOC_Os07g35840, LOC_Os07g35860, LOC_Os07g35960, LOC_Os07g35990, LOC_Os07g36000, LOC_Os07g36020, LOC_Os07g36090, LOC_Os07g36100, LOC_Os07g36130, LOC_Os07g36150, LOC_Os07g36170, LOC_Os07g36190, LOC_Os07g36200, LOC_Os07g36220, LOC_Os07g36250, LOC_Os07g36260, LOC_Os07g36300, LOC_Os07g36320, LOC_Os07g36330, LOC_Os07g36390, LOC_Os07g36400, LOC_Os07g36450, LOC_Os07g36460, LOC_Os07g36465, LOC_Os07g36520,
LOC_Os07g36600, LOC_Os07g36610, LOC_Os07g36670, LOC_Os07g36680, LOC_Os07g36700, LOC_Os07g36720, LOC_Os07g36740, LOC_Os07g36810, LOC_Os07g36830, LOC_Os07g36840, LOC_Os07g36890, LOC_Os07g36910, LOC_Os07g36920, LOC_Os07g36930, LOC_Os07g36960, LOC_Os07g37020, LOC_Os07g37060, LOC_Os07g37080, LOC_Os07g37110, LOC_Os07g37156, LOC_Os07g37190, LOC_Os07g37220, LOC_Os07g37300, LOC_Os07g37330, LOC_Os07g37370,
LOC_Os07g37390, LOC_Os07g37410, LOC_Os07g37420, LOC_Os07g37430, LOC_Os07g37470, LOC_Os07g37490, LOC_Os07g37500, LOC_Os07g37520, LOC_Os07g37550, LOC_Os07g37560, LOC_Os07g37570, LOC_Os07g37640, LOC_Os07g37680, LOC_Os07g37700, LOC_Os07g37790, LOC_Os07g37810, LOC_Os07g37820, LOC_Os07g37940, LOC_Os07g37960, LOC_Os07g38010, LOC_Os07g38090, LOC_Os07g38100, LOC_Os07g38150, LOC_Os07g38160, LOC_Os07g38190,
LOC_Os07g38220, LOC_Os07g38260, LOC_Os07g38280, LOC_Os07g38290, LOC_Os07g38310, LOC_Os07g38350, LOC_Os07g38360, LOC_Os07g38370, LOC_Os07g38390, LOC_Os07g38510, LOC_Os07g38540, LOC_Os07g38600, LOC_Os07g38660, LOC_Os07g38664, LOC_Os07g38670, LOC_Os07g38690, LOC_Os07g38720, LOC_Os07g38750, LOC_Os07g38760, LOC_Os07g38850, LOC_Os07g38860, LOC_Os07g38880, LOC_Os07g38900, LOC_Os07g38910, LOC_Os07g38940,
LOC_Os07g39000, LOC_Os07g39010, LOC_Os07g39040, LOC_Os07g39070, LOC_Os07g39080, LOC_Os07g39110, LOC_Os07g39114, LOC_Os07g39130, LOC_Os07g39210, LOC_Os07g39250, LOC_Os07g39260, LOC_Os07g39280, LOC_Os07g39290, LOC_Os07g39400, LOC_Os07g39430, LOC_Os07g39490, LOC_Os07g39500, LOC_Os07g39530, LOC_Os07g39560, LOC_Os07g39630, LOC_Os07g39640, LOC_Os07g39660, LOC_Os07g39700, LOC_Os07g39720, LOC_Os07g39730,
LOC_Os07g39740, LOC_Os07g39750, LOC_Os07g39760, LOC_Os07g39770, LOC_Os07g39790, LOC_Os07g39800, LOC_Os07g39830, LOC_Os07g39880, LOC_Os07g39900, LOC_Os07g39910, LOC_Os07g39950, LOC_Os07g39960, LOC_Os07g39990, LOC_Os07g40030, LOC_Os07g40090, LOC_Os07g40120, LOC_Os07g40130, LOC_Os07g40140, LOC_Os07g40180, LOC_Os07g40200, LOC_Os07g40260, LOC_Os07g40320, LOC_Os07g40340, LOC_Os07g40350, LOC_Os07g40390,
LOC_Os07g40404, LOC_Os07g40470, LOC_Os07g40510, LOC_Os07g40520, LOC_Os07g40530, LOC_Os07g40550, LOC_Os07g40600, LOC_Os07g40620, LOC_Os07g40670, LOC_Os07g40680, LOC_Os07g40700, LOC_Os07g40730, LOC_Os07g40790, LOC_Os07g40800, LOC_Os07g40820, LOC_Os07g40920, LOC_Os07g40930, LOC_Os07g41014, LOC_Os07g41080, LOC_Os07g41120, LOC_Os07g41140, LOC_Os07g41180, LOC_Os07g41190, LOC_Os07g41210, LOC_Os07g41220,
LOC_Os07g41260, LOC_Os07g41320, LOC_Os07g41330, LOC_Os07g41360, LOC_Os07g41370, LOC_Os07g41380, LOC_Os07g41390, LOC_Os07g41420, LOC_Os07g41460, LOC_Os07g41480, LOC_Os07g41540, LOC_Os07g41550, LOC_Os07g41560, LOC_Os07g41564, LOC_Os07g41570, LOC_Os07g41590, LOC_Os07g41630, LOC_Os07g41660, LOC_Os07g41680, LOC_Os07g41710, LOC_Os07g41730, LOC_Os07g41750, LOC_Os07g41780, LOC_Os07g41800, LOC_Os07g41830,
LOC_Os07g41840, LOC_Os07g41900, LOC_Os07g41910, LOC_Os07g41950, LOC_Os07g41960, LOC_Os07g41970, LOC_Os07g42104, LOC_Os07g42130, LOC_Os07g42140, LOC_Os07g42150, LOC_Os07g42160, LOC_Os07g42170, LOC_Os07g42270, LOC_Os07g42280, LOC_Os07g42300, LOC_Os07g42310, LOC_Os07g42324, LOC_Os07g42354, LOC_Os07g42380, LOC_Os07g42390, LOC_Os07g42395, LOC_Os07g42400, LOC_Os07g42450, LOC_Os07g42470, LOC_Os07g42500,
LOC_Os07g42550, LOC_Os07g42560, LOC_Os07g42570, LOC_Os07g42580, LOC_Os07g42600, LOC_Os07g42610, LOC_Os07g42632, LOC_Os07g42680, LOC_Os07g42690, LOC_Os07g42714, LOC_Os07g42770, LOC_Os07g42800, LOC_Os07g42820, LOC_Os07g42834, LOC_Os07g42880, LOC_Os07g42895, LOC_Os07g42950, LOC_Os07g42960, LOC_Os07g42994, LOC_Os07g43030, LOC_Os07g43060, LOC_Os07g43080, LOC_Os07g43120, LOC_Os07g43140, LOC_Os07g43160,
LOC_Os07g43180, LOC_Os07g43190, LOC_Os07g43200, LOC_Os07g43210, LOC_Os07g43220, LOC_Os07g43230, LOC_Os07g43260, LOC_Os07g43270, LOC_Os07g43290, LOC_Os07g43310, LOC_Os07g43360, LOC_Os07g43370, LOC_Os07g43440, LOC_Os07g43450, LOC_Os07g43490, LOC_Os07g43500, LOC_Os07g43510, LOC_Os07g43540, LOC_Os07g43560, LOC_Os07g43600, LOC_Os07g43610, LOC_Os07g43660, LOC_Os07g43690, LOC_Os07g43700, LOC_Os07g43730,
LOC_Os07g43800, LOC_Os07g43820, LOC_Os07g43830, LOC_Os07g43840, LOC_Os07g43850, LOC_Os07g43860, LOC_Os07g43900, LOC_Os07g43925, LOC_Os07g43960, LOC_Os07g43970, LOC_Os07g43980, LOC_Os07g44004, LOC_Os07g44050, LOC_Os07g44100, LOC_Os07g44170, LOC_Os07g44190, LOC_Os07g44299, LOC_Os07g44310, LOC_Os07g44320, LOC_Os07g44350, LOC_Os07g44360, LOC_Os07g44390, LOC_Os07g44550, LOC_Os07g44560, LOC_Os07g44630,
LOC_Os07g44640, LOC_Os07g44700, LOC_Os07g44730, LOC_Os07g44740, LOC_Os07g44790, LOC_Os07g44800, LOC_Os07g44810, LOC_Os07g44850, LOC_Os07g44900, LOC_Os07g44940, LOC_Os07g44950, LOC_Os07g44990, LOC_Os07g45000, LOC_Os07g45010, LOC_Os07g45074, LOC_Os07g45080, LOC_Os07g45100, LOC_Os07g45120, LOC_Os07g45140, LOC_Os07g45160, LOC_Os07g45170, LOC_Os07g45194, LOC_Os07g45195, LOC_Os07g45210, LOC_Os07g45250,
LOC_Os07g45260, LOC_Os07g45280, LOC_Os07g45290, LOC_Os07g45300, LOC_Os07g45310, LOC_Os07g45320, LOC_Os07g45330, LOC_Os07g45360, LOC_Os07g45370, LOC_Os07g45470, LOC_Os07g45490, LOC_Os07g45510, LOC_Os07g45560, LOC_Os07g45680, LOC_Os07g45720, LOC_Os07g45770, LOC_Os07g45800, LOC_Os07g45810, LOC_Os07g45830, LOC_Os07g45840, LOC_Os07g45860, LOC_Os07g46030, LOC_Os07g46039, LOC_Os07g46080, LOC_Os07g46100,
LOC_Os07g46150, LOC_Os07g46300, LOC_Os07g46400, LOC_Os07g46420, LOC_Os07g46440, LOC_Os07g46470, LOC_Os07g46480, LOC_Os07g46500, LOC_Os07g46510, LOC_Os07g46540, LOC_Os07g46600, LOC_Os07g46610, LOC_Os07g46620, LOC_Os07g46630, LOC_Os07g46680, LOC_Os07g46690, LOC_Os07g46700, LOC_Os07g46720, LOC_Os07g46730, LOC_Os07g46740, LOC_Os07g46750, LOC_Os07g46760, LOC_Os07g46770, LOC_Os07g46800, LOC_Os07g46810,
LOC_Os07g46890, LOC_Os07g47040, LOC_Os07g47150, LOC_Os07g47180, LOC_Os07g47194, LOC_Os07g47260, LOC_Os07g47280, LOC_Os07g47290, LOC_Os07g47300, LOC_Os07g47350, LOC_Os07g47370, LOC_Os07g47380, LOC_Os07g47410, LOC_Os07g47420, LOC_Os07g47470, LOC_Os07g47480, LOC_Os07g47520, LOC_Os07g47530, LOC_Os07g47560, LOC_Os07g47580, LOC_Os07g47640, LOC_Os07g47660, LOC_Os07g47670, LOC_Os07g47710, LOC_Os07g47720,
LOC_Os07g47780, LOC_Os07g47800, LOC_Os07g47900, LOC_Os07g47910, LOC_Os07g48000, LOC_Os07g48070, LOC_Os07g48190, LOC_Os07g48210, LOC_Os07g48300, LOC_Os07g48320, LOC_Os07g48330, LOC_Os07g48350, LOC_Os07g48470, LOC_Os07g48480, LOC_Os07g48520, LOC_Os07g48570, LOC_Os07g48610, LOC_Os07g48640, LOC_Os07g48690, LOC_Os07g48720, LOC_Os07g48750, LOC_Os07g48790, LOC_Os07g48820, LOC_Os07g48840, LOC_Os07g48850,
LOC_Os07g48880, LOC_Os07g48890, LOC_Os07g48910, LOC_Os07g48930, LOC_Os07g48950, LOC_Os07g49020, LOC_Os07g49050, LOC_Os07g49070, LOC_Os07g49090, LOC_Os07g49110, LOC_Os07g49130, LOC_Os07g49150, LOC_Os07g49180, LOC_Os07g49200, LOC_Os07g49220, LOC_Os07g49230, LOC_Os07g49250, LOC_Os07g49260, LOC_Os07g49290, LOC_Os07g49300, LOC_Os07g49390, LOC_Os07g49410, LOC_Os07g49430, LOC_Os07g49460, LOC_Os07g49530,
LOC_Os08g01040, LOC_Os08g01130, LOC_Os08g01200, LOC_Os08g01210, LOC_Os08g01230, LOC_Os08g01274, LOC_Os08g01280, LOC_Os08g01320, LOC_Os08g01440, LOC_Os08g01460, LOC_Os08g01510, LOC_Os08g01540, LOC_Os08g01600, LOC_Os08g01610, LOC_Os08g01620, LOC_Os08g01630, LOC_Os08g01650, LOC_Os08g01660, LOC_Os08g01680, LOC_Os08g01760, LOC_Os08g01770, LOC_Os08g01840, LOC_Os08g01859, LOC_Os08g01870, LOC_Os08g01890,
LOC_Os08g01900, LOC_Os08g01930, LOC_Os08g01980, LOC_Os08g02030, LOC_Os08g02080, LOC_Os08g02130, LOC_Os08g02140, LOC_Os08g02150, LOC_Os08g02190, LOC_Os08g02200, LOC_Os08g02260, LOC_Os08g02340, LOC_Os08g02354, LOC_Os08g02370, LOC_Os08g02380, LOC_Os08g02400, LOC_Os08g02410, LOC_Os08g02530, LOC_Os08g02560, LOC_Os08g02570, LOC_Os08g02580, LOC_Os08g02590, LOC_Os08g02610, LOC_Os08g02640, LOC_Os08g02650,
LOC_Os08g02680, LOC_Os08g02690, LOC_Os08g02720, LOC_Os08g02800, LOC_Os08g02840, LOC_Os08g02850, LOC_Os08g02900, LOC_Os08g02904, LOC_Os08g02950, LOC_Os08g02980, LOC_Os08g03002, LOC_Os08g03030, LOC_Os08g03100, LOC_Os08g03120, LOC_Os08g03160, LOC_Os08g03200, LOC_Os08g03380, LOC_Os08g03390, LOC_Os08g03430, LOC_Os08g03450, LOC_Os08g03460, LOC_Os08g03510, LOC_Os08g03520, LOC_Os08g03530, LOC_Os08g03540,
LOC_Os08g03550, LOC_Os08g03570, LOC_Os08g03579, LOC_Os08g03590, LOC_Os08g03620, LOC_Os08g03670, LOC_Os08g03710, LOC_Os08g03740, LOC_Os08g03760, LOC_Os08g03770, LOC_Os08g03780, LOC_Os08g03790, LOC_Os08g03800, LOC_Os08g03810, LOC_Os08g03830, LOC_Os08g03870, LOC_Os08g03910, LOC_Os08g03990, LOC_Os08g04010, LOC_Os08g04110, LOC_Os08g04120, LOC_Os08g04150, LOC_Os08g04160, LOC_Os08g04170, LOC_Os08g04180,
LOC_Os08g04200, LOC_Os08g04260, LOC_Os08g04270, LOC_Os08g04280, LOC_Os08g04290, LOC_Os08g04360, LOC_Os08g04440, LOC_Os08g04480, LOC_Os08g04490, LOC_Os08g04530, LOC_Os08g04570, LOC_Os08g04580, LOC_Os08g04610, LOC_Os08g04640, LOC_Os08g04670, LOC_Os08g04700, LOC_Os08g04720, LOC_Os08g04760, LOC_Os08g04770, LOC_Os08g04800, LOC_Os08g04810, LOC_Os08g04830, LOC_Os08g04850, LOC_Os08g04870, LOC_Os08g04920,
LOC_Os08g04939, LOC_Os08g04970, LOC_Os08g04990, LOC_Os08g05010, LOC_Os08g05020, LOC_Os08g05090, LOC_Os08g05100, LOC_Os08g05140, LOC_Os08g05260, LOC_Os08g05270, LOC_Os08g05280, LOC_Os08g05290, LOC_Os08g05300, LOC_Os08g05330, LOC_Os08g05420, LOC_Os08g05430, LOC_Os08g05460, LOC_Os08g05470, LOC_Os08g05480, LOC_Os08g05490, LOC_Os08g05530, LOC_Os08g05540, LOC_Os08g05550, LOC_Os08g05560, LOC_Os08g05610,
LOC_Os08g05660, LOC_Os08g05720, LOC_Os08g05780, LOC_Os08g05790, LOC_Os08g05810, LOC_Os08g05820, LOC_Os08g05880, LOC_Os08g05900, LOC_Os08g05950, LOC_Os08g05990, LOC_Os08g06020, LOC_Os08g06040, LOC_Os08g06070, LOC_Os08g06130, LOC_Os08g06150, LOC_Os08g06160, LOC_Os08g06200, LOC_Os08g06220, LOC_Os08g06230, LOC_Os08g06240, LOC_Os08g06260, LOC_Os08g06270, LOC_Os08g06280, LOC_Os08g06290, LOC_Os08g06330,
LOC_Os08g06344, LOC_Os08g06360, LOC_Os08g06460, LOC_Os08g06474, LOC_Os08g06490, LOC_Os08g06520, LOC_Os08g06560, LOC_Os08g06580, LOC_Os08g06600, LOC_Os08g06620, LOC_Os08g06630, LOC_Os08g06770, LOC_Os08g06810, LOC_Os08g06830, LOC_Os08g06840, LOC_Os08g06870, LOC_Os08g06880, LOC_Os08g06885, LOC_Os08g07000, LOC_Os08g07020, LOC_Os08g07040, LOC_Os08g07050, LOC_Os08g07090, LOC_Os08g07140, LOC_Os08g07170,
LOC_Os08g07300, LOC_Os08g07450, LOC_Os08g07480, LOC_Os08g07490, LOC_Os08g07510, LOC_Os08g07520, LOC_Os08g07530, LOC_Os08g07550, LOC_Os08g07590, LOC_Os08g07600, LOC_Os08g07640, LOC_Os08g07660, LOC_Os08g07790, LOC_Os08g07820, LOC_Os08g07830, LOC_Os08g07840, LOC_Os08g07850, LOC_Os08g08040, LOC_Os08g08050, LOC_Os08g08060, LOC_Os08g08070, LOC_Os08g08080, LOC_Os08g08110, LOC_Os08g08120, LOC_Os08g08150,
LOC_Os08g08160, LOC_Os08g08170, LOC_Os08g08205, LOC_Os08g08220, LOC_Os08g08230, LOC_Os08g08260, LOC_Os08g08310, LOC_Os08g08380, LOC_Os08g08400, LOC_Os08g08420, LOC_Os08g08500, LOC_Os08g08510, LOC_Os08g08520, LOC_Os08g08530, LOC_Os08g08570, LOC_Os08g08630, LOC_Os08g08655, LOC_Os08g08740, LOC_Os08g08860, LOC_Os08g08890, LOC_Os08g08910, LOC_Os08g08950, LOC_Os08g09100, LOC_Os08g09110, LOC_Os08g09170,
LOC_Os08g09180, LOC_Os08g09210, LOC_Os08g09220, LOC_Os08g09320, LOC_Os08g09350, LOC_Os08g09360, LOC_Os08g09370, LOC_Os08g09400, LOC_Os08g09420, LOC_Os08g09450, LOC_Os08g09640, LOC_Os08g09650, LOC_Os08g09680, LOC_Os08g09715, LOC_Os08g09780, LOC_Os08g09820, LOC_Os08g09830, LOC_Os08g09900, LOC_Os08g09910, LOC_Os08g09920, LOC_Os08g09930, LOC_Os08g09940, LOC_Os08g10010, LOC_Os08g10030, LOC_Os08g10090,
LOC_Os08g10130, LOC_Os08g10150, LOC_Os08g10210, LOC_Os08g10240, LOC_Os08g10244, LOC_Os08g10250, LOC_Os08g10280, LOC_Os08g10360, LOC_Os08g10380, LOC_Os08g10400, LOC_Os08g10410, LOC_Os08g10470, LOC_Os08g10608, LOC_Os08g10620, LOC_Os08g10649, LOC_Os08g10710, LOC_Os08g10730, LOC_Os08g10740, LOC_Os08g10790, LOC_Os08g10890, LOC_Os08g11050, LOC_Os08g11060, LOC_Os08g11170, LOC_Os08g11270, LOC_Os08g11310,
LOC_Os08g11320, LOC_Os08g11330, LOC_Os08g11410, LOC_Os08g11470, LOC_Os08g11490, LOC_Os08g11520, LOC_Os08g11590, LOC_Os08g11660, LOC_Os08g11730, LOC_Os08g11760, LOC_Os08g11810, LOC_Os08g11900, LOC_Os08g11910, LOC_Os08g11920, LOC_Os08g11970, LOC_Os08g12040, LOC_Os08g12080, LOC_Os08g12180, LOC_Os08g12320, LOC_Os08g12330, LOC_Os08g12350, LOC_Os08g12590, LOC_Os08g12630, LOC_Os08g12670, LOC_Os08g12680,
LOC_Os08g12840, LOC_Os08g12850, LOC_Os08g12910, LOC_Os08g12960, LOC_Os08g13000, LOC_Os08g13030, LOC_Os08g13060, LOC_Os08g13070, LOC_Os08g13090, LOC_Os08g13110, LOC_Os08g13120, LOC_Os08g13170, LOC_Os08g13240, LOC_Os08g13250, LOC_Os08g13300, LOC_Os08g13450, LOC_Os08g13490, LOC_Os08g13530, LOC_Os08g13580, LOC_Os08g13600, LOC_Os08g13650, LOC_Os08g13690, LOC_Os08g13699, LOC_Os08g13710, LOC_Os08g13730,
LOC_Os08g13740, LOC_Os08g13770, LOC_Os08g13850, LOC_Os08g13900, LOC_Os08g13980, LOC_Os08g13990, LOC_Os08g14010, LOC_Os08g14020, LOC_Os08g14050, LOC_Os08g14170, LOC_Os08g14190, LOC_Os08g14220, LOC_Os08g14250, LOC_Os08g14280, LOC_Os08g14310, LOC_Os08g14370, LOC_Os08g14410, LOC_Os08g14420, LOC_Os08g14480, LOC_Os08g14490, LOC_Os08g14550, LOC_Os08g14600, LOC_Os08g14650, LOC_Os08g14720, LOC_Os08g14760,
LOC_Os08g14770, LOC_Os08g14780, LOC_Os08g14790, LOC_Os08g14900, LOC_Os08g14920, LOC_Os08g14970, LOC_Os08g15000, LOC_Os08g15050, LOC_Os08g15070, LOC_Os08g15080, LOC_Os08g15090, LOC_Os08g15170, LOC_Os08g15220, LOC_Os08g15230, LOC_Os08g15340, LOC_Os08g15370, LOC_Os08g15420, LOC_Os08g15430, LOC_Os08g15450, LOC_Os08g15490, LOC_Os08g15600, LOC_Os08g15620, LOC_Os08g15660, LOC_Os08g15790, LOC_Os08g15830,
LOC_Os08g15860, LOC_Os08g15920, LOC_Os08g15960, LOC_Os08g15970, LOC_Os08g16040, LOC_Os08g16090, LOC_Os08g16130, LOC_Os08g16150, LOC_Os08g16170, LOC_Os08g16310, LOC_Os08g16350, LOC_Os08g16410, LOC_Os08g16420, LOC_Os08g16470, LOC_Os08g16570, LOC_Os08g16610, LOC_Os08g16630, LOC_Os08g16670, LOC_Os08g16680, LOC_Os08g16700, LOC_Os08g16710, LOC_Os08g16720, LOC_Os08g16730, LOC_Os08g16740, LOC_Os08g16780,
LOC_Os08g16800, LOC_Os08g16840, LOC_Os08g16850, LOC_Os08g16910, LOC_Os08g16950, LOC_Os08g17000, LOC_Os08g17050, LOC_Os08g17060, LOC_Os08g17080, LOC_Os08g17110, LOC_Os08g17130, LOC_Os08g17170, LOC_Os08g17220, LOC_Os08g17270, LOC_Os08g17320, LOC_Os08g17350, LOC_Os08g17390, LOC_Os08g17430, LOC_Os08g17450, LOC_Os08g17540, LOC_Os08g17610, LOC_Os08g17620, LOC_Os08g17630, LOC_Os08g17655, LOC_Os08g17670,
LOC_Os08g17680, LOC_Os08g17770, LOC_Os08g17800, LOC_Os08g17830, LOC_Os08g17870, LOC_Os08g17900, LOC_Os08g17920, LOC_Os08g17950, LOC_Os08g18000, LOC_Os08g18030, LOC_Os08g18044, LOC_Os08g18060, LOC_Os08g18070, LOC_Os08g18079, LOC_Os08g18110, LOC_Os08g18140, LOC_Os08g18860, LOC_Os08g18894, LOC_Os08g18900, LOC_Os08g18910, LOC_Os08g18950, LOC_Os08g18970, LOC_Os08g19000, LOC_Os08g19105, LOC_Os08g19130,
LOC_Os08g19140, LOC_Os08g19210, LOC_Os08g19230, LOC_Os08g19240, LOC_Os08g19270, LOC_Os08g19310, LOC_Os08g19320, LOC_Os08g19330, LOC_Os08g19340, LOC_Os08g19410, LOC_Os08g19550, LOC_Os08g19610, LOC_Os08g19660, LOC_Os08g19790, LOC_Os08g19810, LOC_Os08g19820, LOC_Os08g19850, LOC_Os08g19880, LOC_Os08g19930, LOC_Os08g20020, LOC_Os08g20100, LOC_Os08g20120, LOC_Os08g20280, LOC_Os08g20300, LOC_Os08g20359,
LOC_Os08g20379, LOC_Os08g20420, LOC_Os08g20480, LOC_Os08g20492, LOC_Os08g20610, LOC_Os08g20630, LOC_Os08g20636, LOC_Os08g20644, LOC_Os08g20750, LOC_Os08g20937, LOC_Os08g21180, LOC_Os08g21280, LOC_Os08g21360, LOC_Os08g21370, LOC_Os08g21380, LOC_Os08g21450, LOC_Os08g21541, LOC_Os08g21554, LOC_Os08g21710, LOC_Os08g21770, LOC_Os08g21869, LOC_Os08g21890, LOC_Os08g21900, LOC_Os08g21920, LOC_Os08g21940,
LOC_Os08g21990, LOC_Os08g22012, LOC_Os08g22018, LOC_Os08g22020, LOC_Os08g22036, LOC_Os08g22054, LOC_Os08g22130, LOC_Os08g22200, LOC_Os08g22284, LOC_Os08g22300, LOC_Os08g22354, LOC_Os08g22400, LOC_Os08g22540, LOC_Os08g22550, LOC_Os08g22560, LOC_Os08g22600, LOC_Os08g22790, LOC_Os08g22852, LOC_Os08g22930, LOC_Os08g22950, LOC_Os08g22980, LOC_Os08g23030, LOC_Os08g23060, LOC_Os08g23090, LOC_Os08g23100,
LOC_Os08g23110, LOC_Os08g23140, LOC_Os08g23160, LOC_Os08g23189, LOC_Os08g23220, LOC_Os08g23240, LOC_Os08g23350, LOC_Os08g23370, LOC_Os08g23440, LOC_Os08g23460, LOC_Os08g23550, LOC_Os08g23580, LOC_Os08g23600, LOC_Os08g23670, LOC_Os08g23680, LOC_Os08g23690, LOC_Os08g23700, LOC_Os08g23730, LOC_Os08g23740, LOC_Os08g23754, LOC_Os08g23760, LOC_Os08g23780, LOC_Os08g23820, LOC_Os08g23829, LOC_Os08g23849,
LOC_Os08g23880, LOC_Os08g23900, LOC_Os08g23910, LOC_Os08g23960, LOC_Os08g23980, LOC_Os08g24030, LOC_Os08g24050, LOC_Os08g24090, LOC_Os08g24110, LOC_Os08g24130, LOC_Os08g24140, LOC_Os08g24150, LOC_Os08g24160, LOC_Os08g24182, LOC_Os08g24190, LOC_Os08g24330, LOC_Os08g24360, LOC_Os08g24370, LOC_Os08g24500, LOC_Os08g24510, LOC_Os08g24550, LOC_Os08g24680, LOC_Os08g24700, LOC_Os08g24740, LOC_Os08g24760,
LOC_Os08g24920, LOC_Os08g24940, LOC_Os08g25040, LOC_Os08g25060, LOC_Os08g25080, LOC_Os08g25090, LOC_Os08g25100, LOC_Os08g25120, LOC_Os08g25210, LOC_Os08g25280, LOC_Os08g25340, LOC_Os08g25350, LOC_Os08g25360, LOC_Os08g25380, LOC_Os08g25390, LOC_Os08g25410, LOC_Os08g25430, LOC_Os08g25450, LOC_Os08g25460, LOC_Os08g25470, LOC_Os08g25550, LOC_Os08g25560, LOC_Os08g25670, LOC_Os08g25680, LOC_Os08g25700,
LOC_Os08g25710, LOC_Os08g25760, LOC_Os08g25780, LOC_Os08g25830, LOC_Os08g25864, LOC_Os08g25870, LOC_Os08g25950, LOC_Os08g26030, LOC_Os08g26080, LOC_Os08g26160, LOC_Os08g26270, LOC_Os08g26280, LOC_Os08g26310, LOC_Os08g26420, LOC_Os08g26460, LOC_Os08g26470, LOC_Os08g26490, LOC_Os08g26544, LOC_Os08g26680, LOC_Os08g26740, LOC_Os08g26800, LOC_Os08g26810, LOC_Os08g26860, LOC_Os08g26875, LOC_Os08g26920

Regulon: LOC_Os09g13940 targets
